A KEGG organism pathway
Organism: Ancylobacter polymorphus (Prokaryotes > Bacteria > Alphaproteobacteria > Ancylobacter)
Genes are placed on KEGG's reference pathway by orthology. The organism may not use every step.

Reaction sequence 1 (genes listed for only part of it)
Step 1: Malonyl-[acyl-carrier protein] => Malonyl-[acp] methyl ester. Reaction R09543. No gene is listed for this step.
Step 2: Malonyl-[acp] methyl ester => 3-Ketoglutaryl-[acp] methyl ester. Malonyl-[acp] methyl ester + Malonyl-[acyl-carrier protein] <=> 3-Ketoglutaryl-[acp] methyl ester + CO2 + Acyl-carrier protein (R10115, EC 2.3.1.179, 2.3.1.41). Catalysed by 3-oxoacyl-[acyl-carrier-protein] synthase I: fabB (K9D25_11140); 3-oxoacyl-[acyl-carrier-protein] synthase II: fabF (K9D25_18815), K9D25_19265, K9D25_19270.
Step 3: 3-Ketoglutaryl-[acp] methyl ester => 3-Hydroxyglutaryl-[acp] methyl ester. 3-Ketoglutaryl-[acp] methyl ester + NADPH + H+ <=> 3-Hydroxyglutaryl-[acp] methyl ester + NADP+ (R10116, EC 1.1.1.100). Catalysed by 3-oxoacyl-[acyl-carrier protein] reductase: fabG (K9D25_04485), K9D25_06750, K9D25_13635, fabG (K9D25_18825), K9D25_19275, K9D25_19925.
Step 4: 3-Hydroxyglutaryl-[acp] methyl ester => Enoylglutaryl-[acp] methyl ester. 3-Hydroxyglutaryl-[acp] methyl ester <=> Enoylglutaryl-[acp] methyl ester + H2O (R10117, EC 4.2.1.59). Catalysed by 3-hydroxyacyl-[acyl-carrier-protein] dehydratase: fabZ (K9D25_15015), K9D25_19260.
Step 5: Enoylglutaryl-[acp] methyl ester => Glutaryl-[acp] methyl ester. Enoylglutaryl-[acp] methyl ester + NADPH + H+ <=> Glutaryl-[acp] methyl ester + NADP+ (R10118, EC 1.3.1.10). Catalysed by enoyl-[acyl-carrier protein] reductase I: fabI (K9D25_11145), fabI (K9D25_11230).
Step 6: Glutaryl-[acp] methyl ester => 3-Ketopimeloyl-[acp] methyl ester. Glutaryl-[acp] methyl ester + Malonyl-[acyl-carrier protein] <=> 3-Ketopimeloyl-[acp] methyl ester + CO2 + Acyl-carrier protein (R10119, EC 2.3.1.179, 2.3.1.41). Catalysed by 3-oxoacyl-[acyl-carrier-protein] synthase I: fabB; 3-oxoacyl-[acyl-carrier-protein] synthase II: fabF, K9D25_19265, K9D25_19270.
Step 7: 3-Ketopimeloyl-[acp] methyl ester => 3-Hydroxypimeloyl-[acp] methyl ester. 3-Ketopimeloyl-[acp] methyl ester + NADPH + H+ <=> 3-Hydroxypimeloyl-[acp] methyl ester + NADP+ (R10120, EC 1.1.1.100). Catalysed by 3-oxoacyl-[acyl-carrier protein] reductase: fabG, K9D25_06750, K9D25_13635, K9D25_19275, K9D25_19925.
Step 8: 3-Hydroxypimeloyl-[acp] methyl ester => Enoylpimeloyl-[acp] methyl ester. 3-Hydroxypimeloyl-[acp] methyl ester <=> Enoylpimeloyl-[acp] methyl ester + H2O (R10121, EC 4.2.1.59). Catalysed by 3-hydroxyacyl-[acyl-carrier-protein] dehydratase: fabZ, K9D25_19260.
Step 9: Enoylpimeloyl-[acp] methyl ester => Pimeloyl-[acyl-carrier protein] methyl ester. Enoylpimeloyl-[acp] methyl ester + NADPH + H+ <=> Pimeloyl-[acyl-carrier protein] methyl ester + NADP+ (R10122, EC 1.3.1.10). Catalysed by enoyl-[acyl-carrier protein] reductase I: fabI.
Step 10: Pimeloyl-[acyl-carrier protein] methyl ester => Pimeloyl-[acyl-carrier protein]. Reaction R09725. No gene is listed for this step.

Further reactions
* Biotin => Biotinyl-5'-AMP. ATP + Biotin <=> Diphosphate + Biotinyl-5'-AMP (R01074, EC 6.3.4.15). Catalysed by BirA family transcriptional regulator, biotin operon repressor / biotin---[acetyl-CoA-carboxylase] ligase: K9D25_14925.
* Biotinyl-5'-AMP => Holo-[carboxylase]. Biotinyl-5'-AMP + Apo-[carboxylase] <=> AMP + Holo-[carboxylase] (R05145, EC 6.3.4.15). Catalysed by BirA family transcriptional regulator, biotin operon repressor / biotin---[acetyl-CoA-carboxylase] ligase: K9D25_14925.

Name of this pathway: Biotin metabolism - Ancylobacter polymorphus
KEGG pathway apol00780
Class: Metabolism > Metabolism of cofactors and vitamins

Biotin (vitamin H or vitamin B7) is the essential cofactor of biotin-dependent carboxylases, such as pyruvate carboxylase and acetyl-CoA carboxylase. Mammals cannot synthesize biotin, while in bacteria, fungi, and plants it is synthesized from pimelate thioester through different pathways. In E. coli and many organisms, pimelate thioester is derived from malonyl-ACP. The pathway starts with the methylation to malonyl-ACP methyl ester, followed by the fatty acid chain elongation cycle to form pimeloyl-ACP methyl ester, which is then demethylated to form pimeloyl-ACP. Pimeloyl-ACP is converted to biotin through the final four steps in the biotin bicyclic ring assembly, which are conserved among biotin-producing organisms. In B. subtilis, biotin is derived from pimeloyl-ACP formed by oxidative cleavage of long-chain acyl-ACPs. Some bacteria synthesize biotin from pimeloyl-CoA derived from pimelate. Biotin is covalently attached to biotin-dependent carboxylase by biotin protein ligase, also known as holocarboxylase synthase in mammals, to form an active holocarboxylase. After degradation of the biotinylated carboxylase into biocytin, it is further degraded by biotinidase to release free biotin, which is recycled in holocarboxylase synthesis. Biotin is catabolized by beta-oxidation of the valeric acid side chain or oxidation of sulfur in the heterocyclic ring.
